Glycolysis in Clostridium fermenticellae

Class: Carbohydrate degradation. Proteins placed by automatic annotation (unreviewed entries).

Sub-pathway: D-glyceraldehyde 3-phosphate and glycerone phosphate from D-glucose
Step 2 of 4: glucose-6-phosphate isomerase (EC 5.3.1.9). Genes: pgi (D4Z93_02685, A0A386H1S6)
  alpha-D-glucose 6-phosphate = beta-D-fructose 6-phosphate [RHEA:11816]
Step 3 of 4: 6-phosphofructokinase (EC 2.7.1.11). Genes: pfkA (D4Z93_02190, A0A386H1H8)
  beta-D-fructose 6-phosphate + ATP = beta-D-fructose 1,6-bisphosphate + ADP + H(+) [RHEA:16109]

Sub-pathway: D-glyceraldehyde 3-phosphate from glycerone phosphate
Step 1 of 1: triose-phosphate isomerase (EC 5.3.1.1). Genes: tpiA (D4Z93_12100, A0A386H6Q1)
  D-glyceraldehyde 3-phosphate = dihydroxyacetone phosphate [RHEA:18585]

Sub-pathway: pyruvate from D-glyceraldehyde 3-phosphate
Step 2 of 5: phosphoglycerate kinase (EC 2.7.2.3). Genes: pgk (D4Z93_12105, A0A386H6I4)
  (2R)-3-phosphoglycerate + ATP = (2R)-3-phospho-glyceroyl phosphate + ADP [RHEA:14801]
Step 3 of 5: phosphoglycerate mutase (2,3-diphosphoglycerate-dependent) (EC 5.4.2.11); phosphoglycerate mutase (2,3-diphosphoglycerate-independent) (EC 5.4.2.12). Genes: gpmI (D4Z93_12095, A0A386H685)
  (2R)-2-phosphoglycerate = (2R)-3-phosphoglycerate [RHEA:15901]
Step 4 of 5: phosphopyruvate hydratase (EC 4.2.1.11). Genes: eno (D4Z93_12090, A0A386H638)
  (2R)-2-phosphoglycerate = phosphoenolpyruvate + H2O [RHEA:10164]
Step 5 of 5: pyruvate kinase (EC 2.7.1.40). Genes: pyk (D4Z93_02195, A0A386H169)
  pyruvate + ATP = phosphoenolpyruvate + ADP + H(+) [RHEA:18157]
